NAD Metabolism in bacterium 336 3
Subsystem of EMBL GEMs bacterium 336 3, a genome-scale metabolic model of bacterium 336 3. It holds 4 reactions and 3 genes.
The model file names no subsystems; reactions are grouped by the subsystem or pathway that their identifiers have in BiGG, VMH, KEGG or MetaCyc, so a group may be only a fragment of its pathway.

1. NMN synthetase (NMNS), EC 2.4.2.12
   H+ + Nicotinamide + 5-Phospho-alpha-D-ribose 1-diphosphate → NMN + Diphosphate  (cytosol)
   Genes: WP_054037612.1

2. Nicotinamide ribonucleotide phosphohydrolase (NMNHYD), EC 3.1.3.5
   H2O + NMN → Phosphate + N Ribosylnicotinamide C11H15N2O5  (cytosol)
   Genes: WP_054038001.1 or WP_054042599.1

3. Nicotinate D-ribonucleotide synthase (ATP) (NICRNS), EC 2.7.1.173
   ATP + Nicotinate D-ribonucleoside → ADP + H+ + Nicotinate D-ribonucleotide  (cytosol)
   Genes: WP_054038001.1

4. 5'-nucleotidase (NT5C), EC 3.1.3.5
   H2O + Nicotinate D-ribonucleotide → Phosphate + Nicotinate D-ribonucleoside  (cytosol)
   Genes: WP_054038001.1 or WP_054042599.1

Genes: WP_054038001.1, WP_054042599.1, WP_054037612.1